2755382.3 (emmamglass/ProbioticsAndWomensHealth): Polyketide sugar unit biosynthesis
Organism: Nocardia huaxiensis
3 reactions and 2 genes.
The model file names no subsystems; reactions are grouped by the subsystem or pathway that their identifiers have in BiGG, VMH, KEGG or MetaCyc, so a group may be only a fragment of its pathway.
The model names genes by KEGG entries, such as psuu:Psuf_058430. These are probably homologs, not this organism's own genes.

1. rxn04290, EC 4.2.1.-
   dTDP-4-oxo-6-deoxy-D-glucose → dTDP 1-ester with (6R)-5,6-dihydro-4-hydroxy-6-methyl-5-oxo-2H-pyran + H2O  (cytosol)
   Genes: ag:ABV49606

2. rxn06929, EC 4.2.1.-, 4.2.1.159
   dTDP-4-oxo-6-deoxy-D-glucose → dTDP-3,4-dioxo-2,6-dideoxy-D-glucose + H2O  (cytosol)
   Genes: ag:ABV49606

3. S-Adenosyl-L-Methionine:Dtdp-3-Amino-3,4,6-Trideoxy-Alpha-D-Glucopyranose 3-N,N-Dimethyltransferase, EC 2.1.1.234
   dTDP-3-amino-3,4,6-trideoxy-alpha-D-glucose + 2 S-Adenosyl-L-methionine → dTDP-alpha-D-desosamine + 2 S-Adenosyl-homocysteine + 2 H+  (cytosol)
   Genes: psuu:Psuf_058430

Genes: ag:ABV49606, psuu:Psuf_058430